NGFR
Organism: Canis lupus familiaris

Ligands in cell-cell communication lists:
BDNF (Neurotrophic factor BDNF precursor form): listed by ConnectomeDB2025; inferred from the human pair; PMID 15930396, 2157470
NGF: listed by ConnectomeDB2025; inferred from the human pair; PMID 14985763, 2157470
NTF3: listed by ConnectomeDB2025; inferred from the human pair; PMID 27434667
NTF4: listed by ConnectomeDB2025; inferred from the human pair; PMID 7541633